Organism: Actinidia chinensis
Source: MapMan bin assignment (PLAZA 5.0)

Genes assigned to this bin (1):
- Actinidia25131

MapMan bin: RNA processing > RNA surveillance > exosome complex > associated co-factor activities > SUPERKILLER (SKI) regulation complex > RNA helicase component SKI2
Identifier: 16.4.1.2.6.1
Parent bin: RNA processing > RNA surveillance > exosome complex > associated co-factor activities > SUPERKILLER (SKI) regulation complex
